MapMan bin: Lipid metabolism > lipid degradation > fatty acid degradation > glyoxylate cycle > malate synthase
Species: Oropetium thomaeum
Database: MapMan bin assignment (PLAZA 5.0)
Identifier: 5.7.3.6.4
Parent bin: Lipid metabolism > lipid degradation > fatty acid degradation > glyoxylate cycle

Genes assigned to this bin (2):
- Ot_Chr6_g11945
- Ot_Un198_gn40747
